A KEGG organism pathway
Organism: Shewanella halifaxensis (Prokaryotes > Bacteria > other Gammaproteobacteria > Shewanella)
Genes are placed on KEGG's reference pathway by orthology. The organism may not use every step.

Reaction sequence 1
1) UDP-glucose => UDP-glucuronate. UDP-glucose + H2O + 2 NAD+ <=> UDP-glucuronate + 2 NADH + 2 H+ (R00286, EC 1.1.1.22). Catalysed by UDPglucose 6-dehydrogenase: Shal_1501.
2) UDP-glucuronate <=> UDP-D-galacturonate (R01385, EC 5.1.3.6). Catalysed by UDP-glucuronate 4-epimerase: Shal_1502.

Further reactions
- 2,5-Dioxopentanoate <=> 2-Oxoglutarate. 2,5-Dioxopentanoate + NADP+ + H2O <=> 2-Oxoglutarate + NADPH + H+ (R00264, EC 1.2.1.26). Catalysed by 2,5-dioxopentanoate dehydrogenase: Shal_2557.
- D-Galactaro-1,4-lactone <=> 5-Dehydro-4-deoxy-D-glucarate (R10847, EC 5.5.1.27). Catalysed by D-galactarolactone cycloisomerase: Shal_0409.

The pathway described above: Ascorbate and aldarate metabolism - Shewanella halifaxensis
KEGG pathway shl00053
Class: Metabolism > Carbohydrate metabolism

Modules complete in this genome
- UDP-GlcA/GalA biosynthesis, UDP-Glc => UDP-GlcA => UDP-GalA (M00999)
